Organism: Rhodococcus wratislaviensis NBRC 100605. Proteins placed by automatic annotation (unreviewed entries).

Sub-pathway: N(2)-acetyl-L-ornithine from L-glutamate
Step 1 of 4: amino-acid N-acetyltransferase (EC 2.3.1.1); glutamate N-acetyltransferase (EC 2.3.1.35). Genes: argJ (RW1_045_00140, X0PWK0)
  L-glutamate + acetyl-CoA = N-acetyl-L-glutamate + CoA + H(+) [RHEA:24292]
  N(2)-acetyl-L-ornithine + L-glutamate = N-acetyl-L-glutamate + L-ornithine [RHEA:15349]
Step 2 of 4: acetylglutamate kinase (EC 2.7.2.8). Genes: argB (RW1_045_00130, X0PWQ8)
  N-acetyl-L-glutamate + ATP = N-acetyl-L-glutamyl 5-phosphate + ADP [RHEA:14629]
Step 3 of 4: N-acetyl-gamma-glutamyl-phosphate reductase (EC 1.2.1.38). Genes: argC (RW1_045_00150, X0R9S4)
  N-acetyl-L-glutamate 5-semialdehyde + phosphate + NADP(+) = N-acetyl-L-glutamyl 5-phosphate + NADPH + H(+) [RHEA:21588]
Step 4 of 4: acetylornithine transaminase (EC 2.6.1.11). Genes: argD (RW1_045_00120, X0Q8C7)
  N(2)-acetyl-L-ornithine + 2-oxoglutarate = N-acetyl-L-glutamate 5-semialdehyde + L-glutamate [RHEA:18049]

Sub-pathway: carbamoyl phosphate from bicarbonate
Step 1 of 1: carbamoyl-phosphate synthase (glutamine-hydrolyzing) (EC 6.3.5.5). Genes: carA (RW1_046_00090, X0PWR1)
  hydrogencarbonate + L-glutamine + 2 ATP + H2O = carbamoyl phosphate + L-glutamate + 2 ADP + phosphate + 2 H(+) [RHEA:18633]
  L-glutamine + H2O = L-glutamate + NH4(+) [RHEA:15889]
Step 1 of 1: carbamoyl-phosphate synthase (glutamine-hydrolyzing) (EC 6.3.5.5); carbamoyl-phosphate synthase (ammonia) (EC 6.3.4.16). Genes: carB (RW1_046_00080, X0PWY8)
  hydrogencarbonate + L-glutamine + 2 ATP + H2O = carbamoyl phosphate + L-glutamate + 2 ADP + phosphate + 2 H(+) [RHEA:18633]
  hydrogencarbonate + NH4(+) + 2 ATP = carbamoyl phosphate + 2 ADP + phosphate + 2 H(+) [RHEA:18029]

Sub-pathway: L-arginine from L-ornithine and carbamoyl phosphate
Step 2 of 3: argininosuccinate synthase (EC 6.3.4.5). Genes: argG (RW1_045_00090, X0PWJ6)
  L-citrulline + L-aspartate + ATP = 2-(N(omega)-L-arginino)succinate + AMP + diphosphate + H(+) [RHEA:10932]
Step 3 of 3: argininosuccinate lyase (EC 4.3.2.1). Genes: argH (RW1_045_00080, X0PWQ3)
  2-(N(omega)-L-arginino)succinate = fumarate + L-arginine [RHEA:24020]

Not placed at a step:
Other members. Genes: argR (RW1_045_00100, X0R9R8)

Pathway: L-arginine biosynthesis (amino-acid biosynthesis) in Rhodococcus wratislaviensis NBRC 100605.
